One subsystem of AGORA2 Eggerthella lenta 11C, a genome-scale metabolic model of Eggerthella lenta 11C, version 2.01: 13 reactions and 20 genes.

1. NAD Kinase, EC 2.7.1.23
   ATP + NAD+ -> ADP + H+ + NADP+  (cytosol)
   Genes: Eggerthella_lenta_11C.CDS.1348 or Eggerthella_lenta_11C.CDS.1348_CDS
   Rhea 18632; KEGG R00104; MetaNetX MNXR101882

2. NAD kinase (dTTP), EC 2.7.1.23
   dTTP + NAD+ -> dTDP + H+ + NADP+  (cytosol)
   Genes: Eggerthella_lenta_11C.CDS.1348 or Eggerthella_lenta_11C.CDS.1348_CDS
   MetaNetX MNXR94325

3. nicotinamide-nucleotide adenylyltransferase, EC 2.7.7.1, 2.7.7.18
   ATP + H+ + NMN -> NAD+ + Diphosphate  (cytosol)
   Genes: Eggerthella_lenta_11C.CDS.1743 or Eggerthella_lenta_11C.CDS.1743_CDS
   Rhea 21363; KEGG R00137; MetaNetX MNXR95841

4. NMN phosphatase, EC 3.1.3.2
   ADP + H+ + NMN -> ATP + N-Ribosylnicotinamide  (cytosol)
   Genes: Eggerthella_lenta_11C.CDS.1004 or Eggerthella_lenta_11C.CDS.1004_CDS
   MetaNetX MNXR4644

5. Purine-Nucleoside Phosphorylase, EC 2.4.2.-, 2.4.2.1
   phosphate + N-Ribosylnicotinamide <-> H+ + Nicotinamide + alpha-D-Ribose 1-phosphate  (cytosol)
   Genes: Eggerthella_lenta_11C.CDS.564 or Eggerthella_lenta_11C.CDS.564_CDS
   KEGG R02294; MetaNetX MNXR103048

6. nicotinamidase, EC 3.5.1.19
   H2O + Nicotinamide -> Nicotinate + Ammonium  (cytosol)
   Genes: Eggerthella_lenta_11C.CDS.2069 or Eggerthella_lenta_11C.CDS.2366_CDS or Eggerthella_lenta_11C.CDS.2069_CDS or Eggerthella_lenta_11C.CDS.2366
   MetaNetX MNXR83458

7. NAPRTase, EC 2.4.2.11
   H+ + Nicotinate + 5-Phospho-alpha-D-ribose 1-diphosphate -> Nicotinate D-ribonucleotide + Diphosphate  (cytosol)
   Genes: Eggerthella_lenta_11C.CDS.2256 or Eggerthella_lenta_11C.CDS.2256_CDS
   MetaNetX MNXR101910

8. Nicotinate-Nucleotide Adenylyltransferase, EC 2.7.7.1, 2.7.7.18
   ATP + H+ + Nicotinate D-ribonucleotide -> Deamino-NAD+ + Diphosphate  (cytosol)
   Genes: (Eggerthella_lenta_11C.CDS.1743_CDS or Eggerthella_lenta_11C.CDS.1743) or (Eggerthella_lenta_11C.CDS.1743 or Eggerthella_lenta_11C.CDS.1743_CDS)
   Rhea 22863; KEGG R03005; MetaNetX MNXR101978

9. NAD synthase (nh3), EC 6.3.1.5, 6.3.5.1
   ATP + Deamino-NAD+ + Ammonium -> AMP + H+ + NAD+ + Diphosphate  (cytosol)
   Genes: Eggerthella_lenta_11C.CDS.2952 or Eggerthella_lenta_11C.CDS.2952_CDS
   Rhea 21191; KEGG R00189; MetaNetX MNXR101897

10. Nicotinate-nucleotide dimethylbenzimidazole phosphoribosyltransferase, EC 2.4.2.21
   5,6-Dimethylbenzimidazole + Nicotinate D-ribonucleotide -> N1-(5-Phospho-alpha-D-ribosyl)-5,6-dimethylbenzimidazole + H+ + Nicotinate  (cytosol)
   MetaNetX MNXR3837

11. nucleotide phosphatase, EC 2.4.2.1
   H+ + Nicotinate + alpha-D-Ribose 1-phosphate <-> Nicotinate D-ribonucleoside + phosphate  (cytosol)
   Genes: Eggerthella_lenta_11C.CDS.564_CDS or Eggerthella_lenta_11C.CDS.564
   MetaNetX MNXR3856

12. Nicotinate D-Ribonucleotide Phosphohydrolase, EC 3.1.3.-, 3.1.3.5
   H2O + Nicotinate D-ribonucleotide -> Nicotinate D-ribonucleoside + phosphate  (cytosol)
   Genes: Eggerthella_lenta_11C.CDS.2386_CDS or Eggerthella_lenta_11C.CDS.2386
   Rhea 30938; KEGG R03346; MetaNetX MNXR102027

13. Nicotinate-Nucleotide Diphosphorylase (Carboxylating), EC 2.4.2.19
   2 H+ + 5-Phospho-alpha-D-ribose 1-diphosphate + quinolinate(2-) -> CO2 + Nicotinate D-ribonucleotide + Diphosphate  (cytosol)
   Genes: Eggerthella_lenta_11C.CDS.873_CDS or Eggerthella_lenta_11C.CDS.873
   Rhea 12736; KEGG R03348; MetaNetX MNXR101980

Subsystem: NAD metabolism